# Csta3
Organism: Rattus norvegicus (translated from human by orthology)
Evidence: text mining, prediction, high-throughput screens or automatic expansion of pathway diagrams; not curated as such by hand
Identifier: A0A8I6GLK6

Text-mined or predicted regulation:
Tfap2a induces transcription of Csta3 [ExTRI, RegNetwork, TRED, DoRothEA confidence D; PMID 11095974]
Tfap2d induces transcription of Csta3 [ExTRI; PMID 11095974]
Transcription factors without a cited paper, each regulates transcription of Csta3: A0A8I5ZMQ8, Ebf1, Ep300, Nfkb1, Pax5, Rad21, Smc3, Spi1 [ENCODE-distal]; Atf4 [HOCOMOCO, JASPAR, ReMap, DoRothEA confidence C]; Foxa1, Runx1, Tal1 [PAZAR, DoRothEA confidence D]